Organism: Fragaria x ananassa
Source: PlantRegMap
Method: promoter scan with the factor's binding motif, no further support

Genes with the motif in their promoter (504):
FANhyb_icon00000042_a.1.g00001.1, FANhyb_icon00000042_a.1.g00002.1, FANhyb_icon00000053_a.1.g00001.1, FANhyb_icon00000809_a.1.g00001.1, FANhyb_icon00000929_a.1.g00001.1, FANhyb_icon00001054_a.1.g00001.1, FANhyb_icon00001077_a.1.g00001.1, FANhyb_icon00001222_a.1.g00001.1, FANhyb_icon00001250_a.1.g00001.1, FANhyb_icon00001535_a.1.g00001.1, FANhyb_icon00001662_a.1.g00001.1, FANhyb_icon00001779_a.1.g00001.1, FANhyb_icon00002006_a.1.g00001.1, FANhyb_icon00002088_a.1.g00001.1, FANhyb_icon00002209_a.1.g00001.1, FANhyb_icon00002316_a.1.g00001.1, FANhyb_icon00002463_a.1.g00001.1, FANhyb_icon00002746_a.1.g00001.1, FANhyb_icon00003123_a.1.g00001.1, FANhyb_icon00003201_a.1.g00001.1, FANhyb_icon00003201_a.1.g00002.1, FANhyb_icon00003722_a.1.g00001.1, FANhyb_icon00003732_a.1.g00001.1, FANhyb_icon00003875_a.1.g00001.1, FANhyb_icon00004175_a.1.g00001.1,
FANhyb_icon00004697_a.1.g00001.1, FANhyb_icon00004754_a.1.g00001.1, FANhyb_icon00004896_a.1.g00001.1, FANhyb_icon00005018_a.1.g00001.1, FANhyb_icon00005256_a.1.g00001.1, FANhyb_icon00005461_a.1.g00001.1, FANhyb_icon00005812_a.1.g00001.1, FANhyb_icon00005871_a.1.g00001.1, FANhyb_icon00005916_a.1.g00001.1, FANhyb_icon00005926_a.1.g00001.1, FANhyb_icon00006024_a.1.g00001.1, FANhyb_icon00006499_a.1.g00001.1, FANhyb_icon00006576_a.1.g00001.1, FANhyb_icon00006898_a.1.g00001.1, FANhyb_icon00006969_a.1.g00001.1, FANhyb_icon00007167_a.1.g00001.1, FANhyb_icon00007836_a.1.g00001.1, FANhyb_icon00007862_a.1.g00001.1, FANhyb_icon00008252_a.1.g00001.1, FANhyb_icon00008508_a.1.g00001.1, FANhyb_icon00008833_a.1.g00001.1, FANhyb_icon00008895_a.1.g00001.1, FANhyb_icon00009055_a.1.g00001.1, FANhyb_icon00009588_a.1.g00001.1, FANhyb_icon00009730_a.1.g00001.1,
FANhyb_icon00009733_a.1.g00001.1, FANhyb_icon00009783_a.1.g00001.1, FANhyb_icon00010114_a.1.g00001.1, FANhyb_icon00010546_a.1.g00001.1, FANhyb_icon00010631_a.1.g00001.1, FANhyb_icon00010864_a.1.g00001.1, FANhyb_icon00011298_a.1.g00001.1, FANhyb_icon00011621_a.1.g00001.1, FANhyb_icon00011810_a.1.g00001.1, FANhyb_icon00012005_a.1.g00001.1, FANhyb_icon00012062_a.1.g00001.1, FANhyb_icon00012138_a.1.g00001.1, FANhyb_icon00012628_a.1.g00001.1, FANhyb_icon00012833_a.1.g00001.1, FANhyb_icon00012958_a.1.g00001.1, FANhyb_icon00013331_a.1.g00001.1, FANhyb_icon00013356_a.1.g00001.1, FANhyb_icon00013543_a.1.g00001.1, FANhyb_icon00013999_a.1.g00001.1, FANhyb_icon00014518_a.1.g00001.1, FANhyb_icon00014552_a.1.g00001.1, FANhyb_icon00015115_a.1.g00001.1, FANhyb_icon00015343_a.1.g00001.1, FANhyb_icon00015588_a.1.g00001.1, FANhyb_icon00015944_a.1.g00001.1,
FANhyb_icon00016635_a.1.g00001.1, FANhyb_icon00016777_a.1.g00002.1, FANhyb_icon00016990_a.1.g00001.1, FANhyb_icon00017123_a.1.g00001.1, FANhyb_icon00017695_a.1.g00001.1, FANhyb_icon00017728_a.1.g00001.1, FANhyb_icon00017800_a.1.g00001.1, FANhyb_icon00017987_a.1.g00001.1, FANhyb_icon00019627_a.1.g00001.1, FANhyb_icon00020007_a.1.g00001.1, FANhyb_icon00020056_a.1.g00001.1, FANhyb_icon00020464_a.1.g00001.1, FANhyb_icon00020575_a.1.g00001.1, FANhyb_icon00020631_a.1.g00001.1, FANhyb_icon00020725_a.1.g00001.1, FANhyb_icon00020738_a.1.g00001.1, FANhyb_icon00020946_a.1.g00001.1, FANhyb_icon00022203_a.1.g00001.1, FANhyb_icon00022873_a.1.g00001.1, FANhyb_icon00023720_a.1.g00001.1, FANhyb_icon00023782_a.1.g00001.1, FANhyb_icon00026034_a.1.g00001.1, FANhyb_icon00026173_a.1.g00001.1, FANhyb_icon00026425_a.1.g00001.1, FANhyb_icon00026527_a.1.g00001.1,
FANhyb_icon00026778_a.1.g00001.1, FANhyb_icon00027234_a.1.g00001.1, FANhyb_icon00029273_a.1.g00001.1, FANhyb_icon00030557_a.1.g00001.1, FANhyb_icon00031049_a.1.g00001.1, FANhyb_icon00033366_a.1.g00001.1, FANhyb_icon00034378_a.1.g00001.1, FANhyb_icon00034769_a.1.g00001.1, FANhyb_icon00035776_a.1.g00001.1, FANhyb_icon00036778_a.1.g00001.1, FANhyb_icon00037562_a.1.g00001.1, FANhyb_icon00037597_a.1.g00001.1, FANhyb_icon00037963_a.1.g00001.1, FANhyb_icon00038318_a.1.g00001.1, FANhyb_icon00042999_a.1.g00001.1, FANhyb_icon00045441_a.1.g00001.1, FANhyb_icon00048684_a.1.g00001.1, FANhyb_icon00052208_a.1.g00001.1, FANhyb_icon00056318_a.1.g00001.1, FANhyb_icon00060194_a.1.g00001.1, FANhyb_icon13384467_r.1.g00001.1, FANhyb_icon13411765_s.1.g00001.1, FANhyb_icon13416465_r.1.g00001.1, FANhyb_icon13836643_r.1.g00001.1, FANhyb_icon14232193_r.1.g00001.1,
FANhyb_icon14300531_r.1.g00001.1, FANhyb_icon14566553_o.1.g00001.1, FANhyb_icon15191253_s.1.g00001.1, FANhyb_icon15230811_o.1.g00001.1, FANhyb_icon15300359_r.1.g00001.1, FANhyb_icon15334895_s.1.g00001.1, FANhyb_icon15435061_r.1.g00001.1, FANhyb_icon15753878_o.1.g00001.1, FANhyb_icon15821764_r.1.g00001.1, FANhyb_icon15845154_s.1.g00001.1, FANhyb_icon16184311_o.1.g00001.1, FANhyb_icon16277457_r.1.g00001.1, FANhyb_icon16548965_r.1.g00001.1, FANhyb_icon16725251_o.1.g00001.1, FANhyb_icon16888940_s.1.g00001.1, FANhyb_icon16888942_s.1.g00001.1, FANhyb_icon16941118_r.1.g00001.1, FANhyb_icon16974192_o.1.g00001.1, FANhyb_icon17102816_o.1.g00001.1, FANhyb_icon17284668_r.1.g00001.1, FANhyb_icon17299568_r.1.g00001.1, FANhyb_icon17484986_s.1.g00001.1, FANhyb_icon17572265_o.1.g00001.1, FANhyb_icon17766409_r.1.g00001.1, FANhyb_icon17806141_o.1.g00001.1,
FANhyb_icon17832731_r.1.g00001.1, FANhyb_icon17840767_r.1.g00001.1, FANhyb_icon17957561_s.1.g00001.1, FANhyb_icon18232735_o.1.g00001.1, FANhyb_icon18269427_o.1.g00001.1, FANhyb_icon18298743_s.1.g00001.1, FANhyb_icon18327553_r.1.g00001.1, FANhyb_icon18354657_o.1.g00001.1, FANhyb_icon18443655_s.1.g00001.1, FANhyb_icon18743551_s.1.g00001.1, FANhyb_icon18790719_r.1.g00001.1, FANhyb_icon18874395_o.1.g00001.1, FANhyb_icon19076983_o.1.g00001.1, FANhyb_icon19156479_s.1.g00001.1, FANhyb_icon19178351_s.1.g00001.1, FANhyb_icon19190521_o.1.g00002.1, FANhyb_icon19261215_o.1.g00002.1, FANhyb_icon19314061_o.1.g00001.1, FANhyb_icon19335897_o.1.g00001.1, FANhyb_icon19359453_s.1.g00001.1, FANhyb_icon19394479_s.1.g00001.1, FANhyb_icon19494805_s.1.g00001.1, FANhyb_icon19677265_s.1.g00001.1, FANhyb_icon19813091_s.1.g00001.1, FANhyb_icon19968091_s.1.g00001.1,
FANhyb_icon20043833_s.1.g00001.1, FANhyb_icon20070007_s.1.g00001.1, FANhyb_icon20096507_s.1.g00001.1, FANhyb_icon20188833_s.1.g00001.1, FANhyb_icon20225345_s.1.g00001.1, FANhyb_icon20337507_s.1.g00001.1, FANhyb_icon20422125_s.1.g00001.1, FANhyb_icon20504265_s.1.g00001.1, FANhyb_icon20555890_s.1.g00001.1, FANhyb_icon20662074_s.1.g00001.1, FANhyb_rscf00000003.1.g00046.1, FANhyb_rscf00000004.1.g00004.1, FANhyb_rscf00000005.1.g00013.1, FANhyb_rscf00000007.1.g00009.1, FANhyb_rscf00000008.1.g00036.1, FANhyb_rscf00000010.1.g00003.1, FANhyb_rscf00000010.1.g00013.1, FANhyb_rscf00000010.1.g00030.1, FANhyb_rscf00000010.1.g00033.1, FANhyb_rscf00000011.1.g00031.1, FANhyb_rscf00000012.1.g00019.1, FANhyb_rscf00000014.1.g00010.1, FANhyb_rscf00000015.1.g00020.1, FANhyb_rscf00000015.1.g00021.1, FANhyb_rscf00000016.1.g00016.1,
FANhyb_rscf00000018.1.g00020.1, FANhyb_rscf00000018.1.g00023.1, FANhyb_rscf00000020.1.g00008.1, FANhyb_rscf00000022.1.g00024.1, FANhyb_rscf00000023.1.g00022.1, FANhyb_rscf00000025.1.g00009.1, FANhyb_rscf00000025.1.g00032.1, FANhyb_rscf00000031.1.g00004.1, FANhyb_rscf00000031.1.g00005.1, FANhyb_rscf00000031.1.g00008.1, FANhyb_rscf00000031.1.g00009.1, FANhyb_rscf00000031.1.g00014.1, FANhyb_rscf00000033.1.g00008.1, FANhyb_rscf00000035.1.g00020.1, FANhyb_rscf00000036.1.g00008.1, FANhyb_rscf00000037.1.g00019.1, FANhyb_rscf00000038.1.g00021.1, FANhyb_rscf00000044.1.g00023.1, FANhyb_rscf00000045.1.g00015.1, FANhyb_rscf00000045.1.g00027.1, FANhyb_rscf00000047.1.g00012.1, FANhyb_rscf00000049.1.g00011.1, FANhyb_rscf00000050.1.g00007.1, FANhyb_rscf00000052.1.g00017.1, FANhyb_rscf00000062.1.g00019.1,
FANhyb_rscf00000070.1.g00011.1, FANhyb_rscf00000070.1.g00015.1, FANhyb_rscf00000072.1.g00002.1, FANhyb_rscf00000074.1.g00005.1, FANhyb_rscf00000075.1.g00005.1, FANhyb_rscf00000083.1.g00011.1, FANhyb_rscf00000084.1.g00006.1, FANhyb_rscf00000085.1.g00004.1, FANhyb_rscf00000094.1.g00018.1, FANhyb_rscf00000095.1.g00014.1, FANhyb_rscf00000095.1.g00022.1, FANhyb_rscf00000098.1.g00025.1, FANhyb_rscf00000100.1.g00003.1, FANhyb_rscf00000101.1.g00004.1, FANhyb_rscf00000109.1.g00018.1, FANhyb_rscf00000110.1.g00006.1, FANhyb_rscf00000112.1.g00005.1, FANhyb_rscf00000119.1.g00013.1, FANhyb_rscf00000126.1.g00001.1, FANhyb_rscf00000127.1.g00008.1, FANhyb_rscf00000132.1.g00005.1, FANhyb_rscf00000136.1.g00007.1, FANhyb_rscf00000142.1.g00014.1, FANhyb_rscf00000144.1.g00011.1, FANhyb_rscf00000146.1.g00010.1,
FANhyb_rscf00000148.1.g00006.1, FANhyb_rscf00000149.1.g00019.1, FANhyb_rscf00000152.1.g00009.1, FANhyb_rscf00000155.1.g00003.1, FANhyb_rscf00000155.1.g00004.1, FANhyb_rscf00000171.1.g00005.1, FANhyb_rscf00000171.1.g00006.1, FANhyb_rscf00000173.1.g00015.1, FANhyb_rscf00000175.1.g00005.1, FANhyb_rscf00000180.1.g00006.1, FANhyb_rscf00000181.1.g00009.1, FANhyb_rscf00000184.1.g00009.1, FANhyb_rscf00000189.1.g00012.1, FANhyb_rscf00000191.1.g00014.1, FANhyb_rscf00000194.1.g00002.1, FANhyb_rscf00000194.1.g00012.1, FANhyb_rscf00000194.1.g00013.1, FANhyb_rscf00000195.1.g00011.1, FANhyb_rscf00000199.1.g00013.1, FANhyb_rscf00000202.1.g00010.1, FANhyb_rscf00000212.1.g00023.1, FANhyb_rscf00000213.1.g00006.1, FANhyb_rscf00000214.1.g00016.1, FANhyb_rscf00000223.1.g00009.1, FANhyb_rscf00000224.1.g00014.1,
FANhyb_rscf00000224.1.g00017.1, FANhyb_rscf00000228.1.g00009.1, FANhyb_rscf00000236.1.g00009.1, FANhyb_rscf00000238.1.g00010.1, FANhyb_rscf00000244.1.g00006.1, FANhyb_rscf00000244.1.g00011.1, FANhyb_rscf00000249.1.g00007.1, FANhyb_rscf00000266.1.g00001.1, FANhyb_rscf00000266.1.g00004.1, FANhyb_rscf00000269.1.g00007.1, FANhyb_rscf00000270.1.g00016.1, FANhyb_rscf00000277.1.g00003.1, FANhyb_rscf00000277.1.g00004.1, FANhyb_rscf00000278.1.g00008.1, FANhyb_rscf00000287.1.g00010.1, FANhyb_rscf00000288.1.g00004.1, FANhyb_rscf00000288.1.g00005.1, FANhyb_rscf00000295.1.g00004.1, FANhyb_rscf00000295.1.g00006.1, FANhyb_rscf00000300.1.g00011.1, FANhyb_rscf00000305.1.g00008.1, FANhyb_rscf00000306.1.g00009.1, FANhyb_rscf00000306.1.g00010.1, FANhyb_rscf00000308.1.g00007.1, FANhyb_rscf00000310.1.g00011.1,
FANhyb_rscf00000314.1.g00013.1, FANhyb_rscf00000324.1.g00009.1, FANhyb_rscf00000324.1.g00010.1, FANhyb_rscf00000335.1.g00005.1, FANhyb_rscf00000337.1.g00009.1, FANhyb_rscf00000339.1.g00011.1, FANhyb_rscf00000348.1.g00005.1, FANhyb_rscf00000348.1.g00006.1, FANhyb_rscf00000360.1.g00011.1, FANhyb_rscf00000395.1.g00004.1, FANhyb_rscf00000396.1.g00009.1, FANhyb_rscf00000398.1.g00009.1, FANhyb_rscf00000399.1.g00007.1, FANhyb_rscf00000400.1.g00012.1, FANhyb_rscf00000405.1.g00008.1, FANhyb_rscf00000408.1.g00003.1, FANhyb_rscf00000414.1.g00007.1, FANhyb_rscf00000428.1.g00003.1, FANhyb_rscf00000433.1.g00007.1, FANhyb_rscf00000435.1.g00008.1, FANhyb_rscf00000438.1.g00004.1, FANhyb_rscf00000438.1.g00005.1, FANhyb_rscf00000441.1.g00007.1, FANhyb_rscf00000441.1.g00008.1, FANhyb_rscf00000452.1.g00009.1,
FANhyb_rscf00000454.1.g00010.1, FANhyb_rscf00000474.1.g00009.1, FANhyb_rscf00000483.1.g00005.1, FANhyb_rscf00000483.1.g00006.1, FANhyb_rscf00000502.1.g00004.1, FANhyb_rscf00000520.1.g00008.1, FANhyb_rscf00000522.1.g00007.1, FANhyb_rscf00000530.1.g00003.1, FANhyb_rscf00000535.1.g00005.1, FANhyb_rscf00000538.1.g00002.1, FANhyb_rscf00000553.1.g00008.1, FANhyb_rscf00000557.1.g00006.1, FANhyb_rscf00000565.1.g00007.1, FANhyb_rscf00000565.1.g00008.1, FANhyb_rscf00000569.1.g00003.1, FANhyb_rscf00000570.1.g00003.1, FANhyb_rscf00000581.1.g00009.1, FANhyb_rscf00000595.1.g00002.1, FANhyb_rscf00000608.1.g00005.1, FANhyb_rscf00000622.1.g00008.1, FANhyb_rscf00000630.1.g00001.1, FANhyb_rscf00000672.1.g00007.1, FANhyb_rscf00000678.1.g00006.1, FANhyb_rscf00000693.1.g00002.1, FANhyb_rscf00000704.1.g00002.1,
FANhyb_rscf00000705.1.g00003.1, FANhyb_rscf00000705.1.g00004.1, FANhyb_rscf00000724.1.g00002.1, FANhyb_rscf00000729.1.g00002.1, FANhyb_rscf00000762.1.g00002.1, FANhyb_rscf00000768.1.g00004.1, FANhyb_rscf00000772.1.g00006.1, FANhyb_rscf00000772.1.g00007.1, FANhyb_rscf00000793.1.g00007.1, FANhyb_rscf00000794.1.g00001.1, FANhyb_rscf00000794.1.g00006.1, FANhyb_rscf00000810.1.g00004.1, FANhyb_rscf00000813.1.g00002.1, FANhyb_rscf00000823.1.g00002.1, FANhyb_rscf00000832.1.g00005.1, FANhyb_rscf00000864.1.g00006.1, FANhyb_rscf00000868.1.g00006.1, FANhyb_rscf00000877.1.g00002.1, FANhyb_rscf00000892.1.g00009.1, FANhyb_rscf00000895.1.g00004.1, FANhyb_rscf00000923.1.g00002.1, FANhyb_rscf00000923.1.g00003.1, FANhyb_rscf00000944.1.g00003.1, FANhyb_rscf00000947.1.g00004.1, FANhyb_rscf00000947.1.g00008.1,
FANhyb_rscf00000964.1.g00006.1, FANhyb_rscf00000965.1.g00003.1, FANhyb_rscf00000982.1.g00002.1, FANhyb_rscf00000986.1.g00002.1, FANhyb_rscf00000988.1.g00002.1, FANhyb_rscf00001003.1.g00002.1, FANhyb_rscf00001017.1.g00004.1, FANhyb_rscf00001043.1.g00005.1, FANhyb_rscf00001059.1.g00001.1, FANhyb_rscf00001069.1.g00001.1, FANhyb_rscf00001094.1.g00002.1, FANhyb_rscf00001095.1.g00003.1, FANhyb_rscf00001097.1.g00004.1, FANhyb_rscf00001113.1.g00003.1, FANhyb_rscf00001121.1.g00002.1, FANhyb_rscf00001145.1.g00004.1, FANhyb_rscf00001155.1.g00002.1, FANhyb_rscf00001162.1.g00002.1, FANhyb_rscf00001166.1.g00002.1, FANhyb_rscf00001168.1.g00002.1, FANhyb_rscf00001170.1.g00001.1, FANhyb_rscf00001190.1.g00003.1, FANhyb_rscf00001224.1.g00001.1, FANhyb_rscf00001231.1.g00003.1, FANhyb_rscf00001233.1.g00003.1,
FANhyb_rscf00001235.1.g00001.1, FANhyb_rscf00001238.1.g00003.1, FANhyb_rscf00001265.1.g00001.1, FANhyb_rscf00001285.1.g00004.1, FANhyb_rscf00001295.1.g00004.1, FANhyb_rscf00001320.1.g00001.1, FANhyb_rscf00001333.1.g00003.1, FANhyb_rscf00001362.1.g00004.1, FANhyb_rscf00001369.1.g00002.1, FANhyb_rscf00001369.1.g00003.1, FANhyb_rscf00001371.1.g00003.1, FANhyb_rscf00001371.1.g00004.1, FANhyb_rscf00001406.1.g00004.1, FANhyb_rscf00001418.1.g00001.1, FANhyb_rscf00001436.1.g00001.1, FANhyb_rscf00001439.1.g00003.1, FANhyb_rscf00001448.1.g00004.1, FANhyb_rscf00001448.1.g00005.1, FANhyb_rscf00001451.1.g00002.1, FANhyb_rscf00001453.1.g00002.1, FANhyb_rscf00001492.1.g00001.1, FANhyb_rscf00001595.1.g00004.1, FANhyb_rscf00001623.1.g00003.1, FANhyb_rscf00001647.1.g00002.1, FANhyb_rscf00001686.1.g00002.1,
FANhyb_rscf00001698.1.g00001.1, FANhyb_rscf00001701.1.g00002.1, FANhyb_rscf00001723.1.g00001.1, FANhyb_rscf00001734.1.g00002.1, FANhyb_rscf00001743.1.g00003.1, FANhyb_rscf00001780.1.g00002.1, FANhyb_rscf00001877.1.g00001.1, FANhyb_rscf00001900.1.g00001.1, FANhyb_rscf00001904.1.g00001.1, FANhyb_rscf00001963.1.g00001.1, FANhyb_rscf00001968.1.g00001.1, FANhyb_rscf00002136.1.g00001.1, FANhyb_rscf00002205.1.g00001.1, FANhyb_rscf00002220.1.g00002.1, FANhyb_rscf00002249.1.g00002.1, FANhyb_rscf00002290.1.g00002.1, FANhyb_rscf00002313.1.g00001.1, FANhyb_rscf00002313.1.g00002.1, FANhyb_rscf00002340.1.g00002.1, FANhyb_rscf00002362.1.g00001.1, FANhyb_rscf00002381.1.g00001.1, FANhyb_rscf00002447.1.g00001.1, FANhyb_rscf00002468.1.g00001.1, FANhyb_rscf00002503.1.g00001.1, FANhyb_rscf00002513.1.g00001.1,
FANhyb_rscf00002534.1.g00001.1, FANhyb_rscf00002544.1.g00001.1, FANhyb_rscf00002556.1.g00001.1, FANhyb_rscf00002647.1.g00002.1, FANhyb_rscf00002683.1.g00001.1, FANhyb_rscf00002716.1.g00001.1, FANhyb_rscf00002778.1.g00002.1, FANhyb_rscf00002850.1.g00002.1, FANhyb_rscf00002938.1.g00001.1, FANhyb_rscf00002943.1.g00001.1, FANhyb_rscf00003083.1.g00001.1, FANhyb_rscf00003137.1.g00001.1, FANhyb_rscf00003159.1.g00001.1, FANhyb_rscf00003159.1.g00002.1, FANhyb_rscf00003183.1.g00002.1, FANhyb_rscf00003248.1.g00001.1, FANhyb_rscf00003377.1.g00001.1, FANhyb_rscf00003498.1.g00002.1, FANhyb_rscf00003587.1.g00001.1, FANhyb_rscf00003657.1.g00001.1, FANhyb_rscf00003679.1.g00001.1, FANhyb_rscf00003705.1.g00001.1, FANhyb_rscf00003705.1.g00002.1, FANhyb_rscf00004005.1.g00002.1, FANhyb_rscf00004043.1.g00001.1,
FANhyb_rscf00004144.1.g00001.1, FANhyb_rscf00004146.1.g00001.1, FANhyb_rscf00004179.1.g00001.1, FANhyb_rscf00004376.1.g00001.1, FANhyb_rscf00004596.1.g00001.1, FANhyb_rscf00005103.1.g00001.1, FANhyb_rscf00005133.1.g00001.1, FANhyb_rscf00005517.1.g00001.1, FANhyb_rscf00005598.1.g00001.1, FANhyb_rscf00005738.1.g00001.1, FANhyb_rscf00005783.1.g00001.1, FANhyb_rscf00005857.1.g00001.1, FANhyb_rscf00005961.1.g00001.1, FANhyb_rscf00006113.1.g00001.1, FANhyb_rscf00006114.1.g00001.1, FANhyb_rscf00006155.1.g00001.1, FANhyb_rscf00006180.1.g00001.1, FANhyb_rscf00006181.1.g00001.1, FANhyb_rscf00006331.1.g00002.1, FANhyb_rscf00006455.1.g00001.1, FANhyb_rscf00006686.1.g00001.1, FANhyb_rscf00006810.1.g00001.1, FANhyb_rscf00007083.1.g00001.1, FANhyb_rscf00007145.1.g00001.1, FANhyb_rscf00007170.1.g00001.1,
FANhyb_rscf00007280.1.g00001.1, FANhyb_rscf00007379.1.g00001.1, FANhyb_rscf00007401.1.g00001.1, FANhyb_rscf00007504.1.g00001.1

Regulon: FANhyb_rscf00000964.1.g00002.1 targets
